L-phenylalanine degradation in Dicrurus megarhynchus

Class: Amino-acid degradation. Proteins placed by automatic annotation (unreviewed entries).

Sub-pathway: acetoacetate and fumarate from L-phenylalanine
Step 1 of 6: phenylalanine 4-monooxygenase (EC 1.14.16.1). Genes: Pah (DICMEG_R11024, A0A7K9ZCQ3)
  (6R)-L-erythro-5,6,7,8-tetrahydrobiopterin + L-phenylalanine + O2 = (4aS,6R)-4a-hydroxy-L-erythro-5,6,7,8-tetrahydrobiopterin + L-tyrosine [RHEA:20273]
Step 2 of 6: tyrosine transaminase (EC 2.6.1.5); aromatic-amino-acid transaminase (EC 2.6.1.57). Genes: Tat (DICMEG_R08195, A0A7L0A706)
  L-tyrosine + 2-oxoglutarate = 3-(4-hydroxyphenyl)pyruvate + L-glutamate [RHEA:15093]
Step 4 of 6: homogentisate 1,2-dioxygenase (EC 1.13.11.5). Genes: Hgd (DICMEG_R02318, A0A7L0A964)
  homogentisate + O2 = 4-maleylacetoacetate + H(+) [RHEA:15449]
Step 5 of 6: maleylacetoacetate isomerase (EC 5.2.1.2); glutathione transferase (EC 2.5.1.18). Genes: Gstz1 (DICMEG_R05473, A0A7L0AA33)
  4-maleylacetoacetate = 4-fumarylacetoacetate [RHEA:14817]
  RX + glutathione = an S-substituted glutathione + a halide anion + H(+) [RHEA:16437]
Step 6 of 6: fumarylacetoacetase (EC 3.7.1.2). Genes: Fah (DICMEG_R03779, A0A7K9ZCF3)
  4-fumarylacetoacetate + H2O = acetoacetate + fumarate + H(+) [RHEA:10244]
